L-isoleucine biosynthesis in Salsuginibacillus halophilus

Class: Amino-acid biosynthesis. Proteins placed by automatic annotation (unreviewed entries).

Sub-pathway: 2-oxobutanoate from L-threonine
Step 1 of 1: threonine ammonia-lyase (EC 4.3.1.19). Genes: ilvA (B0H94_103162, A0A2P8HWE3)
  L-threonine = 2-oxobutanoate + NH4(+) [RHEA:22108]

Sub-pathway: 2-oxobutanoate from pyruvate
Step 1 of 3: (R)-citramalate synthase (EC 2.3.3.21). Genes: B0H94_11198 (A0A2P8HAM3)
  pyruvate + acetyl-CoA + H2O = (3R)-citramalate + CoA + H(+) [RHEA:19045]

Sub-pathway: L-isoleucine from 2-oxobutanoate
Step 1 of 4: acetolactate synthase (EC 2.2.1.6). Genes: B0H94_10970 (A0A2P8HCP7), B0H94_10971 (A0A2P8HCQ0)
  2 pyruvate + H(+) = (2S)-2-acetolactate + CO2 [RHEA:25249]
Step 2 of 4: ketol-acid reductoisomerase (NADP(+)) (EC 1.1.1.86); ketol-acid reductoisomerase [NAD(P)(+)] (EC 1.1.1.383). Genes: ilvC (B0H94_10969, A0A2P8HCW8)
  (2R)-2,3-dihydroxy-3-methylbutanoate + NADP(+) = (2S)-2-acetolactate + NADPH + H(+) [RHEA:22068]
  (2R,3R)-2,3-dihydroxy-3-methylpentanoate + NADP(+) = (S)-2-ethyl-2-hydroxy-3-oxobutanoate + NADPH + H(+) [RHEA:13493]
Step 3 of 4: dihydroxy-acid dehydratase (EC 4.2.1.9). Genes: ilvD (B0H94_10660, A0A2P8HHV2)
  (2R)-2,3-dihydroxy-3-methylbutanoate = 3-methyl-2-oxobutanoate + H2O [RHEA:24809]
  (2R,3R)-2,3-dihydroxy-3-methylpentanoate = (S)-3-methyl-2-oxopentanoate + H2O [RHEA:27694]
Step 4 of 4: branched-chain-amino-acid transaminase (EC 2.6.1.42). Genes: B0H94_105222 (A0A2P8HLH2)
  L-isoleucine + 2-oxoglutarate = (S)-3-methyl-2-oxopentanoate + L-glutamate [RHEA:24801]
  L-leucine + 2-oxoglutarate = 4-methyl-2-oxopentanoate + L-glutamate [RHEA:18321]
  L-valine + 2-oxoglutarate = 3-methyl-2-oxobutanoate + L-glutamate [RHEA:24813]
Step 4 of 4: branched-chain-amino-acid transaminase (EC 2.6.1.42). Genes: ilvE (B0H94_10973, A0A2P8HCP5)
  L-valine + 2-oxoglutarate = 3-methyl-2-oxobutanoate + L-glutamate [RHEA:24813]
  L-leucine + 2-oxoglutarate = 4-methyl-2-oxopentanoate + L-glutamate [RHEA:18321]
  L-isoleucine + 2-oxoglutarate = (S)-3-methyl-2-oxopentanoate + L-glutamate [RHEA:24801]
